A KEGG organism pathway
Organism: Opisthocomus hoazin (hoatzin) (Eukaryotes > Animals > Birds > other Neoaves)
Derived from the reference map by orthology, which does not show that the pathway is active here.

Reaction sequence 1
(1) Uracil <=> 5,6-Dihydrouracil. 5,6-Dihydrouracil + NADP+ <=> Uracil + NADPH + H+ (R00978, EC 1.3.1.2). Catalysed by dihydropyrimidine dehydrogenase (NADP+): DPYD (104332593).
(2) 5,6-Dihydrouracil => 3-Ureidopropionate. 5,6-Dihydrouracil + H2O <=> 3-Ureidopropionate (R02269, EC 3.5.2.2). Catalysed by dihydropyrimidinase: DPYS (104332127).
(3) 3-Ureidopropionate => beta-Alanine. 3-Ureidopropionate + H2O <=> beta-Alanine + CO2 + Ammonia (R00905, EC 3.5.1.6). Catalysed by beta-ureidopropionase: UPB1 (104328229).
(4) New starting compound: Thymine => (R)-5,6-Dihydrothymine. (R)-5,6-Dihydrothymine + NADP+ <=> Thymine + NADPH + H+ (R01415, EC 1.3.1.2). Catalysed by dihydropyrimidine dehydrogenase (NADP+): DPYD.
(5) (R)-5,6-Dihydrothymine => (R)-3-Ureidoisobutyrate. (R)-5,6-Dihydrothymine + H2O <=> (R)-3-Ureidoisobutyrate (R03055, EC 3.5.2.2). Catalysed by dihydropyrimidinase: DPYS.
(6) (R)-3-Ureidoisobutyrate => (R)-3-Amino-2-methylpropanoate. (R)-3-Ureidoisobutyrate + H2O <=> (R)-3-Amino-2-methylpropanoate + CO2 + Ammonia (R04666, EC 3.5.1.6). Catalysed by beta-ureidopropionase: UPB1.

Further reactions
- (R)-4'-Phosphopantothenoyl-L-cysteine => Pantetheine 4'-phosphate. (R)-4'-Phosphopantothenoyl-L-cysteine <=> Pantetheine 4'-phosphate + CO2 (R03269, EC 4.1.1.36). Catalysed by phosphopantothenoylcysteine decarboxylase: PPCDC (104335470).
- L-Valine <=> 3-Methyl-2-oxobutanoic acid. L-Valine + 2-Oxoglutarate <=> 3-Methyl-2-oxobutanoic acid + L-Glutamate (R01214, EC 2.6.1.42). Catalysed by branched-chain amino acid aminotransferase: BCAT1 (104327201).
- L-Aspartate => beta-Alanine. L-Aspartate <=> beta-Alanine + CO2 (R00489, EC 4.1.1.11). Catalysed by sulfinoalanine decarboxylase / aspartate 1-decarboxylase: GADL1 (104332632).
- Pantothenate => D-4'-Phosphopantothenate. ATP + Pantothenate <=> ADP + D-4'-Phosphopantothenate (R03018, EC 2.7.1.33). Catalysed by type II pantothenate kinase: PANK2 (104329637), PANK1 (104330445), PANK3 (104332143).
- 3-Aminopropanal => beta-Alanine. 3-Aminopropanal + NAD+ + H2O <=> beta-Alanine + NADH + H+ (R00904, EC 1.2.1.3). Catalysed by aldehyde dehydrogenase (NAD+): ALDH2 (104335305), ALDH3A2 (104339644).
- Pantetheine 4'-phosphate <=> Dephospho-CoA. Dephospho-CoA + H2O <=> Pantetheine 4'-phosphate + AMP (R03036, EC 3.6.1.9). Catalysed by ectonucleotide pyrophosphatase/phosphodiesterase family member 1/3: ENPP3 (104327096), ENPP1 (104327097).
- CoA + Apo-[acyl-carrier protein] => Acyl-carrier protein + Adenosine 3',5'-bisphosphate. CoA + Apo-[acyl-carrier protein] <=> Adenosine 3',5'-bisphosphate + Acyl-carrier protein (R01625, EC 2.7.8.-). Catalysed by 4'-phosphopantetheinyl transferase: AASDHPPT (104333063).
- Pantetheine => Pantetheine 4'-phosphate. ATP + Pantetheine <=> ADP + Pantetheine 4'-phosphate (R02971, EC 2.7.1.33). Catalysed by type II pantothenate kinase: PANK2, PANK1, PANK3.
- Pantetheine => Pantothenate. Pantetheine + H2O <=> Pantothenate + Cysteamine (R02973, EC 3.5.1.92). Catalysed by pantetheine hydrolase: 104327060, 104327062, 104327100.
- N-((R)-Pantothenoyl)-L-cysteine => (R)-4'-Phosphopantothenoyl-L-cysteine. ATP + N-((R)-Pantothenoyl)-L-cysteine <=> ADP + (R)-4'-Phosphopantothenoyl-L-cysteine (R04391, EC 2.7.1.33). Catalysed by type II pantothenate kinase: PANK2, PANK1, PANK3.

The pathway described above: Pantothenate and CoA biosynthesis - Opisthocomus hoazin (hoatzin)
KEGG pathway oha00770
Class: Metabolism > Metabolism of cofactors and vitamins

Modules complete in this genome
- Pyrimidine degradation, uracil => beta-alanine, thymine => 3-aminoisobutanoate (M00046)
